Gut microbiome atlas model msp_0314: Valine, leucine and isoleucine degradation
Organism: unclassified Christensenellaceae-Catabacteriaceae (metagenomic species pangenome msp_0314)
9 reactions.
The model file names no subsystems; reactions are grouped by the subsystem or pathway that their identifiers have in BiGG, VMH, KEGG or MetaCyc, so a group may be only a fragment of its pathway.

- 2-Oxoglutarate + L-Leucine <=> L-Glutamate + 4MOP in the cytosol. L-Leucine:2-oxoglutarate aminotransferase (EC 2.6.1.42, 2.6.1.6, 2.6.1.67), no gene assigned.
- 2-Oxoglutarate + L-Valine <=> L-Glutamate + 3-Methyl-2-oxobutanoate in the cytosol. L-Valine:2-oxoglutarate aminotransferase (EC 2.6.1.42, 2.6.1.6), no gene assigned.
- 2-Oxoglutarate + L-Isoleucine <=> L-Glutamate + 3MOP in the cytosol. L-Isoleucine:2-oxoglutarate aminotransferase (EC 2.6.1.42), no gene assigned.
- ATP + Propionyl-CoA + H2CO3 => ADP + Phosphate + H+ + D-methylmalonyl-CoA in the cytosol. Propanoyl-CoA:carbon-dioxide ligase (ADP-forming) (EC 6.4.1.3), no gene assigned.
- H2O + NAD + 3-Oxo-2-methylpropanoate => NADH + 2 H+ + Methylmalonate in the cytosol. (S)-Methylmalonate semialdehyde:NAD+ oxidoreductase (EC 1.2.1.3), no gene assigned.
- 3-Hydroxyisovaleryl-CoA => H2O + Dimethylacryloyl-CoA in the cytosol. 3-Hydroxyisopentyl-CoA hydro-lyase (EC 4.2.1.17), no gene assigned.
- FADH2 + Dimethylacryloyl-CoA => FAD + Isovaleryl-CoA in the cytosol. 3-Methylbutanoyl-CoA:(acceptor) 2,3-oxidoreductase (EC 1.3.99.3, 1.3.99.10), no gene assigned.
- 2-methyl-3-hydroxy-butyryl-CoA <=> H2O + Tiglyl-CoA in the cytosol. (2S,3S)-3-Hydroxy-2-methylbutanoyl-CoA hydro-liase (EC 4.2.1.17), no gene assigned.
- H2O + Methacrylyl-CoA <=> (S)-3-Hydroxyisobutyryl-CoA in the cytosol. (S)-3-Hydroxyisobutyryl-CoA hydro-lyase (EC 4.2.1.17), no gene assigned.